Cell wall organisation > Casparian strip formation > lignin polymerization scaffold protein (CASP)
Lotus japonicus, MapMan bin assignment (MapMan store resource 543)

Identifier: 21.10.4
Parent bin: Cell wall organisation > Casparian strip formation

Genes assigned to this bin (8):
- lotjagi1g1v0505200
- lotjagi1g1v0619100
- lotjagi2g1v0301500
- lotjagi3g1v0178400
- lotjagi3g1v0429100
- lotjagi5g1v0099800
- lotjagi5g1v0100000
- lotjagi5g1v0102500
